Isoprenoid biosynthesis in Burkholderia cepacia ATCC 25416

Genome GCF_003546465.1 (Betaproteobacteria); 12 of 18 orthologous groups present.

- GlpA, Glycerol-3-phosphate dehydrogenase (COG0578; EC 1.1.5.3): DM41_RS04765 (WP_027789187.1, 507 aa), DM41_RS34795 (WP_027791190.1, 559 aa)
- GpsA, Glycerol-3-phosphate dehydrogenase (COG0240; EC 1.1.1.94): DM41_RS05660 (WP_027789057.1, 332 aa), DM41_RS32650 (WP_027790841.1, 368 aa)
- DAK1, Dihydroxyacetone kinase (COG2376; EC 2.7.1.29;EC 2.7.1.121): DM41_RS22285 (WP_027792185.1, 566 aa)
- Idi, Isopentenyldiphosphate isomerase (COG1443; EC 5.3.3.2): DM41_RS05280 (WP_027789108.1, 288 aa)
- LldD, Isopentenyl-diphosphate delta-isomerase (COG1304; EC 5.3.3.2): DM41_RS17370 (WP_027787362.1, 452 aa), DM41_RS39230 (WP_027789326.1, 381 aa)
- Dxr, 1-deoxy-D-xylulose 5-phosphate reductoisomerase (COG0743; EC 1.1.1.267): DM41_RS19230 (WP_027787091.1, 398 aa)
- IspA, Geranylgeranyl pyrophosphate synthase (COG0142; EC 2.5.1.10): DM41_RS10270 (WP_027788438.1, 331 aa), DM41_RS34045 (WP_027791080.1, 294 aa)
- IspD, 2-C-methyl-D-erythritol 4-phosphate cytidylyltransferase (COG1211; EC 2.7.7.60): DM41_RS18845 (WP_027787145.1, 236 aa)
- IspE, 4-diphosphocytidyl-2-C-methyl-D-erythritol 2-phosphate synthase (COG1947; EC 2.7.1.148): DM41_RS05375 (WP_027789097.1, 293 aa)
- IspF, 2-C-methyl-D-erythritol 2,4-cyclodiphosphate synthase (COG0245; EC 4.6.1.12): DM41_RS18840 (WP_021160386.1, 161 aa)
- IspG, 4-hydroxy-3-methylbut-2-enyl diphosphate synthase IspG/GcpE (COG0821; EC 1.17.7.1;EC 1.17.7.3): DM41_RS18155 (WP_027787235.1, 434 aa)
- IspH, 4-Hydroxy-3-methylbut-2-enyl diphosphate reductase IspH (COG0761; EC 1.17.7.4): DM41_RS03850 (WP_021160756.1, 326 aa), DM41_RS29540 (WP_027790309.1, 313 aa)
Not found in this genome: GldA (COG0371), PksG (COG3425), HMG1 (COG1257), ERG12 (COG1577), ERG8 (COG3890), MVD1 (COG3407)
